Organism: Salmonella enterica subsp. arizonae serovar 62:z4,z23:-. Proteins placed by automatic annotation (unreviewed entries).

Sub-pathway: L-histidine from 5-phospho-alpha-D-ribose 1-diphosphate
Step 1 of 9: ATP phosphoribosyltransferase (EC 2.4.2.17). Genes: hisG (SARI_00813, A9ML17)
  1-(5-phospho-beta-D-ribosyl)-ATP + diphosphate = 5-phospho-alpha-D-ribose 1-diphosphate + ATP [RHEA:18473]
Step 3 of 9: phosphoribosyl-AMP cyclohydrolase (EC 3.5.4.19); phosphoribosyl-ATP diphosphatase (EC 3.6.1.31). Genes: hisI (SARI_00806, A9ML10)
  1-(5-phospho-beta-D-ribosyl)-5'-AMP + H2O = 1-(5-phospho-beta-D-ribosyl)-5-[(5-phospho-beta-D-ribosylamino)methylideneamino]imidazole-4-carboxamide [RHEA:20049]
  1-(5-phospho-beta-D-ribosyl)-ATP + H2O = 1-(5-phospho-beta-D-ribosyl)-5'-AMP + diphosphate + H(+) [RHEA:22828]
Step 5 of 9: imidazole glycerol-phosphate synthase (EC 4.3.2.10); glutaminase (EC 3.5.1.2). Genes: hisH (SARI_00809, A9ML13)
  5-[(5-phospho-1-deoxy-D-ribulos-1-ylimino)methylamino]-1-(5-phospho-beta-D-ribosyl)imidazole-4-carboxamide + L-glutamine = D-erythro-1-(imidazol-4-yl)glycerol 3-phosphate + 5-amino-1-(5-phospho-beta-D-ribosyl)imidazole-4-carboxamide + L-glutamate + H(+) [RHEA:24793]
  L-glutamine + H2O = L-glutamate + NH4(+) [RHEA:15889]
Step 6 of 9: imidazoleglycerol-phosphate dehydratase (EC 4.2.1.19); histidinol-phosphatase (EC 3.1.3.15). Genes: hisB (SARI_00810, A9ML14)
  D-erythro-1-(imidazol-4-yl)glycerol 3-phosphate = 3-(imidazol-4-yl)-2-oxopropyl phosphate + H2O [RHEA:11040]
  L-histidinol phosphate + H2O = L-histidinol + phosphate [RHEA:14465]
Step 9 of 9: histidinol dehydrogenase (EC 1.1.1.23). Genes: hisD (SARI_00812, A9ML16)
  L-histidinol + 2 NAD(+) + H2O = L-histidine + 2 NADH + 3 H(+) [RHEA:20641]

Pathway: L-histidine biosynthesis (amino-acid biosynthesis) in Salmonella enterica subsp. arizonae serovar 62:z4,z23:-.
